Lipoteichoic acid biosynthesis in Streptococcus phocae

Class: Cell wall biogenesis. Proteins placed by automatic annotation (unreviewed entries).

Member: D-alanine--[D-alanyl-carrier protein] ligase (EC 6.2.1.54). Genes: dltA (AKK44_03540, A0A0P6SK60)
  holo-[D-alanyl-carrier protein] + D-alanine + ATP = D-alanyl-[D-alanyl-carrier protein] + AMP + diphosphate [RHEA:55132]
Other members. Genes: AKK44_03545 (A0A0N8FXC3), AKK44_03555 (A0A0P6S2F8), dltC (AKK44_03550, A0A0P6S3P3)
